Organism: Treponema brennaborense DSM 12168. Proteins placed by automatic annotation (unreviewed entries).

Sub-pathway: L-threonine from L-aspartate
Step 1 of 5: aspartate kinase (EC 2.7.2.4). Genes: Trebr_1690 (F4LQ34)
  L-aspartate + ATP = 4-phospho-L-aspartate + ADP [RHEA:23776]
Step 1 of 5: aspartate kinase (EC 2.7.2.4); homoserine dehydrogenase (EC 1.1.1.3). Genes: Trebr_1280 (F4LM28)
  L-aspartate + ATP = 4-phospho-L-aspartate + ADP [RHEA:23776]
  L-homoserine + NAD(+) = L-aspartate 4-semialdehyde + NADH + H(+) [RHEA:15757]
  L-homoserine + NADP(+) = L-aspartate 4-semialdehyde + NADPH + H(+) [RHEA:15761]
Step 5 of 5: threonine synthase (EC 4.2.3.1). Genes: Trebr_1345 (F4LMM2)
  O-phospho-L-homoserine + H2O = L-threonine + phosphate [RHEA:10840]

Not placed at a step:
Other members. Genes: Trebr_0648 (F4LQ69)

Pathway: L-threonine biosynthesis (amino-acid biosynthesis) in Treponema brennaborense DSM 12168.
